heptaprenyl diphosphate biosynthesis

Organism: Eutrema salsugineum
Source: EsalsugineumCyc enzyme list, placed on PMN pathways by enzyme name (computationally predicted pathway/genome database)

Identifier: PWY-5807
Pathway class: All-trans Polyprenyl Diphosphate Biosynthesis
Linked pathways: (2E,6E)-farnesyl diphosphate -> trans, trans-farnesyl diphosphate biosynthesis
Evidence in the reference record: computational

Summary (from the reference record of this pathway):
In this pathway multiple units of isopentenyl diphosphate (IPP) undergo a series of polymerizations to form a polyisoprenoid chain.

The sequential addition of isoprenyl units to (2E,6E)-farnesyl diphosphate is performed by polyprenyl diphosphate synthase enzymes such as the Escherichia coli enzyme octaprenyl diphosphate synthase.

Additional isoprenoid units are added to a maximal length that is determined by the specific enzyme. Most organisms generate polyprenyl chains of predominantly one length. Once completed, the polyprenyl chain is incorporated into other molecules, such as quinones. The enzyme that attaches the polyprenyl chain to the quinone precursor molecule does not have a preference towards a particular length. Thus, the length of the polyprenyl chain in the mature quinone molecule is determined by the predominant polyprenyl diphosphate synthase enzyme of the organism.

In most organisms there is one type of a predominant quinone, with a specific polyprenyl chain length. However, most organisms also have minor amounts of quinones with a different polyprenyl chain length.

Organisms whose main quinone contains a chain of 7 isoprenyl units include some Gram-negative bacteria (for example, the gliding bacterium Flexibacter elegans and the phototroph Allochromatium vinosum strain D), but mostly Gram-positive bacteria, such as many members of the Bacillus, Staphylococcus and Listeria genera. For a review detailing the polyprenyl chain length in different bacteria, see [PMID 7022156].

Reactions in order:
1. (2E,6E)-farnesyl diphosphate + 4 3-methylbut-3-en-1-yl diphosphate => all-trans-heptaprenyl diphosphate + 4 diphosphate (EC 2.5.1.30; TRANS-HEXAPRENYLTRANSTRANSFERASE-RXN)
   enzyme: heptaprenyl diphosphate synthase, encoded by THHALV10014233M.G, THHALV10007715M.G, THHALV10018616M.G, THHALV10014168M.G, THHALV10014272M.G, THHALV10002055M.G

Genes (6): THHALV10014233M.G, THHALV10007715M.G, THHALV10018616M.G, THHALV10014168M.G, THHALV10014272M.G, THHALV10002055M.G
